MapMan bin: Protein homeostasis > proteolysis > metallopeptidase activities > M10-class metalloprotease (Matrixin)
Species: Spirodela polyrhiza
Database: MapMan bin assignment (MapMan store resource 545)
Identifier: 19.4.5.3
Parent bin: Protein homeostasis > proteolysis > metallopeptidase activities

Genes assigned to this bin (2):
- spipo11g0033900
- spipo12g0008800
